A KEGG organism pathway
Organism: Pseudoalteromonas sp. MT33b (Prokaryotes > Bacteria > other Gammaproteobacteria > Pseudoalteromonas)
The steps and any description are KEGG's general ones. This genome's genes are matched to them by orthology.

Reactions
* Succinate semialdehyde => Succinate. Succinate semialdehyde + NAD+ + H2O <=> Succinate + NADH + H+ (R00713, EC 1.2.1.16). Catalysed by succinate-semialdehyde dehydrogenase / glutarate-semialdehyde dehydrogenase: H3302_12405, H3302_14455.
* Succinate semialdehyde => Succinate. Succinate semialdehyde + NADP+ + H2O <=> Succinate + NADPH + H+ (R00714, EC 1.2.1.16, 1.2.1.79). Catalysed by succinate-semialdehyde dehydrogenase / glutarate-semialdehyde dehydrogenase: H3302_12405, H3302_14455.
* L-Glutamate <=> Ammonia + 2-Oxoglutarate. L-Glutamate + NAD+ + H2O <=> 2-Oxoglutarate + Ammonia + NADH + H+ (R00243, EC 1.4.1.2). Catalysed by glutamate dehydrogenase: H3302_07225.
* L-Glutamate <=> Ammonia + 2-Oxoglutarate. L-Glutamate + NADP+ + H2O <=> 2-Oxoglutarate + Ammonia + NADPH + H+ (R00248, EC 1.4.1.13, 1.4.1.4). Catalysed by glutamate dehydrogenase (NADP+): gdhA (H3302_08500); glutamate synthase (NADPH) large chain: gltB (H3302_09595); glutamate synthase (NADPH) small chain: H3302_09590.
* L-Glutamine + 2-Oxoglutarate => L-Glutamate. 2 L-Glutamate + NADP+ <=> L-Glutamine + 2-Oxoglutarate + NADPH + H+ (R00114, EC 1.4.1.13). Catalysed by glutamate synthase (NADPH) large chain: gltB; glutamate synthase (NADPH) small chain: H3302_09590.
* L-Glutamate => L-Glutamine. ATP + L-Glutamate + Ammonia <=> ADP + Orthophosphate + L-Glutamine (R00253, EC 6.3.1.2). Catalysed by glutamine synthetase: glnA (H3302_01020).
* L-Glutamine => Ammonia + L-Glutamate. L-Glutamine + H2O <=> L-Glutamate + Ammonia (R00256, EC 3.5.1.2, 6.3.5.5). Catalysed by glutaminase: glsB (H3302_02755); carbamoyl-phosphate synthase large subunit: carB (H3302_09515); carbamoyl-phosphate synthase small subunit: carA (H3302_09520).
* L-Glutamine => Carbamoyl phosphate. 2 ATP + L-Glutamine + HCO3- + H2O <=> 2 ADP + Orthophosphate + L-Glutamate + Carbamoyl phosphate (R00575, EC 6.3.5.5). Catalysed by carbamoyl-phosphate synthase large subunit: carB; carbamoyl-phosphate synthase small subunit: carA.
* 2-Oxoglutaramate => 2-Oxoglutarate. 2-Oxoglutaramate + H2O <=> 2-Oxoglutarate + Ammonia (R00269, EC 3.5.1.3). Catalysed by omega-amidase: H3302_15365.
* L-Glutamine => D-Glucosamine 6-phosphate. L-Glutamine + D-Fructose 6-phosphate <=> L-Glutamate + D-Glucosamine 6-phosphate (R00768, EC 2.6.1.16). Catalysed by glutamine---fructose-6-phosphate transaminase (isomerizing): glmS (H3302_15890).
* L-Glutamine => 5-Phosphoribosylamine. 5-Phosphoribosylamine + Diphosphate + L-Glutamate <=> L-Glutamine + 5-Phospho-alpha-D-ribose 1-diphosphate + H2O (R01072, EC 2.4.2.14). Catalysed by amidophosphoribosyltransferase: purF (H3302_05050).
* (S)-1-Pyrroline-5-carboxylate <=> L-Glutamate. (S)-1-Pyrroline-5-carboxylate + NAD+ + 2 H2O <=> L-Glutamate + NADH + H+ (R00707, EC 1.2.1.88). Catalysed by RHH-type transcriptional regulator, proline utilization regulon repressor / proline dehydrogenase / delta 1-pyrroline-5-carboxylate dehydrogenase: putA (H3302_03110).
* (S)-1-Pyrroline-5-carboxylate <=> L-Glutamate. (S)-1-Pyrroline-5-carboxylate + NADP+ + 2 H2O <=> L-Glutamate + NADPH + H+ (R00708, EC 1.2.1.88). Catalysed by RHH-type transcriptional regulator, proline utilization regulon repressor / proline dehydrogenase / delta 1-pyrroline-5-carboxylate dehydrogenase: putA.
* L-Alanine <=> Pyruvate. L-Alanine + 2-Oxoglutarate <=> Pyruvate + L-Glutamate (R00258, EC 2.6.1.2). Catalysed by alanine-synthesizing transaminase: H3302_06745.
* Pyruvate => L-Alanine. L-Alanine + NAD+ + H2O <=> Pyruvate + Ammonia + NADH + H+ (R00396, EC 1.4.1.1). Catalysed by alanine dehydrogenase: ald (H3302_08575).
* 2-Oxosuccinamate => Oxaloacetate. 2-Oxosuccinamate + H2O <=> Oxaloacetate + Ammonia (R00348, EC 3.5.1.3). Catalysed by omega-amidase: H3302_15365.
* L-Aspartate <=> Oxaloacetate. L-Aspartate + 2-Oxoglutarate <=> Oxaloacetate + L-Glutamate (R00355, EC 2.6.1.1). Catalysed by aspartate aminotransferase: H3302_04695.
* L-Aspartate => Oxaloacetate. L-Aspartate + H2O + Oxygen <=> Oxaloacetate + Ammonia + Hydrogen peroxide (R00357, EC 1.4.3.16). Catalysed by L-aspartate oxidase: nadB (H3302_11595).
* L-Aspartate => L-Asparagine. ATP + L-Aspartate + Ammonia <=> AMP + Diphosphate + L-Asparagine (R00483, EC 6.3.1.1). Catalysed by aspartate--ammonia ligase: H3302_13555.
* L-Asparagine => L-Aspartate. L-Asparagine + H2O <=> L-Aspartate + Ammonia (R00485, EC 3.5.1.1). Catalysed by L-asparaginase: ansA (H3302_08415); L-asparaginase / beta-aspartyl-peptidase: H3302_05630.
* L-Aspartate <=> L-Asparagine. ATP + L-Aspartate + L-Glutamine + H2O <=> AMP + Diphosphate + L-Asparagine + L-Glutamate (R00578, EC 6.3.5.4). Catalysed by asparagine synthase (glutamine-hydrolysing): asnB (H3302_07515).
* L-Aspartate => N6-(1,2-Dicarboxyethyl)-AMP. GTP + IMP + L-Aspartate <=> GDP + Orthophosphate + N6-(1,2-Dicarboxyethyl)-AMP (R01135, EC 6.3.4.4). Catalysed by adenylosuccinate synthase: H3302_14780.
* N6-(1,2-Dicarboxyethyl)-AMP => Fumarate. N6-(1,2-Dicarboxyethyl)-AMP <=> Fumarate + AMP (R01083, EC 4.3.2.2). Catalysed by adenylosuccinate lyase: purB (H3302_07105).
* L-Aspartate => N-Carbamoyl-L-aspartate. Carbamoyl phosphate + L-Aspartate <=> Orthophosphate + N-Carbamoyl-L-aspartate (R01397, EC 2.1.3.2). Catalysed by aspartate carbamoyltransferase catalytic subunit: H3302_11935.
* L-Aspartate => N-(L-Arginino)succinate. ATP + L-Citrulline + L-Aspartate <=> AMP + Diphosphate + N-(L-Arginino)succinate (R01954, EC 6.3.4.5). Catalysed by argininosuccinate synthase: H3302_02985.
* N-(L-Arginino)succinate => Fumarate. N-(L-Arginino)succinate <=> Fumarate + L-Arginine (R01086, EC 4.3.2.1). Catalysed by argininosuccinate lyase: argH (H3302_02990).

Compounds on the reference map, across all species
Ammonia; Pyruvate; L-Glutamate; 2-Oxoglutarate; Oxaloacetate; L-Alanine; Succinate; L-Aspartate; L-Glutamine; Fumarate; L-Asparagine; Citrate; Carbamoyl phosphate; Succinate semialdehyde; 4-Aminobutanoate; D-Glucosamine 6-phosphate; D-Aspartate; N-Carbamoyl-L-aspartate; 2-Oxoglutaramate; N-Acetyl-L-aspartate; 2-Oxosuccinamate; 5-Phosphoribosylamine; N-(L-Arginino)succinate; N6-(1,2-Dicarboxyethyl)-AMP; (S)-1-Pyrroline-5-carboxylate; N-Acetylaspartylglutamate; beta-Citryl-L-glutamate; N-Acetylaspartylglutamylglutamate

The pathway described above: Alanine, aspartate and glutamate metabolism - Pseudoalteromonas sp. MT33b
KEGG pathway psmb00250
Class: Metabolism > Amino acid metabolism

Related pathways
* Glycolysis / Gluconeogenesis; Citrate cycle (TCA cycle); Arginine biosynthesis; Purine metabolism; Pyrimidine metabolism; Glycine, serine and threonine metabolism; Monobactam biosynthesis; Lysine biosynthesis; Arginine and proline metabolism; Histidine metabolism; beta-Alanine metabolism; Cyanoamino acid metabolism; D-Amino acid metabolism; Glutathione metabolism; Amino sugar and nucleotide sugar metabolism; Pyruvate metabolism; Glyoxylate and dicarboxylate metabolism; Butanoate metabolism; C5-Branched dibasic acid metabolism; Nicotinate and nicotinamide metabolism; Pantothenate and CoA biosynthesis; Porphyrin metabolism; Nitrogen metabolism
